L-lysine biosynthesis via DAP pathway in Sphingobium yanoikuyae ATCC 51230

Class: Amino-acid biosynthesis. Proteins placed by automatic annotation (unreviewed entries).

Sub-pathway: (S)-tetrahydrodipicolinate from L-aspartate
Step 1 of 4: aspartate kinase (EC 2.7.2.4). Genes: HMPREF9718_01007 (K9DDP0)
  L-aspartate + ATP = 4-phospho-L-aspartate + ADP [RHEA:23776]
Step 2 of 4: aspartate-semialdehyde dehydrogenase (EC 1.2.1.11). Genes: asd (HMPREF9718_00186, K9DHR3)
  L-aspartate 4-semialdehyde + phosphate + NADP(+) = 4-phospho-L-aspartate + NADPH + H(+) [RHEA:24284]
Step 3 of 4: 4-hydroxy-tetrahydrodipicolinate synthase (EC 4.3.3.7). Genes: dapA (HMPREF9718_01605, K9CWB1)
  L-aspartate 4-semialdehyde + pyruvate = (2S,4S)-4-hydroxy-2,3,4,5-tetrahydrodipicolinate + H2O + H(+) [RHEA:34171]
Step 4 of 4: 4-hydroxy-tetrahydrodipicolinate reductase (EC 1.17.1.8). Genes: dapB (HMPREF9718_00560, K9CX92)
  (S)-2,3,4,5-tetrahydrodipicolinate + NAD(+) + H2O = (2S,4S)-4-hydroxy-2,3,4,5-tetrahydrodipicolinate + NADH + H(+) [RHEA:35323]
  (S)-2,3,4,5-tetrahydrodipicolinate + NADP(+) + H2O = (2S,4S)-4-hydroxy-2,3,4,5-tetrahydrodipicolinate + NADPH + H(+) [RHEA:35331]

Sub-pathway: LL-2,6-diaminopimelate from (S)-tetrahydrodipicolinate (succinylase route)
Step 1 of 3: 2,3,4,5-tetrahydropyridine-2,6-dicarboxylate N-succinyltransferase (EC 2.3.1.117). Genes: dapD (HMPREF9718_02559, K9CVU0)
  (S)-2,3,4,5-tetrahydrodipicolinate + succinyl-CoA + H2O = (S)-2-succinylamino-6-oxoheptanedioate + CoA [RHEA:17325]
Step 3 of 3: succinyl-diaminopimelate desuccinylase (EC 3.5.1.18). Genes: dapE (HMPREF9718_02967, K9CTE8)
  N-succinyl-(2S,6S)-2,6-diaminopimelate + H2O = (2S,6S)-2,6-diaminopimelate + succinate [RHEA:22608]

Sub-pathway: DL-2,6-diaminopimelate from LL-2,6-diaminopimelate
Step 1 of 1: diaminopimelate epimerase (EC 5.1.1.7). Genes: dapF (HMPREF9718_03040, K9D9C3)
  (2S,6S)-2,6-diaminopimelate = meso-2,6-diaminopimelate [RHEA:15393]

Sub-pathway: L-lysine from DL-2,6-diaminopimelate
Step 1 of 1: diaminopimelate decarboxylase (EC 4.1.1.20). Genes: lysA (HMPREF9718_01072, K9DDV7)
  meso-2,6-diaminopimelate + H(+) = L-lysine + CO2 [RHEA:15101]
